Phosphatidylethanolamine biosynthesis in Chytriomyces confervae

Class: Phospholipid metabolism. Proteins placed by automatic annotation (unreviewed entries).

Sub-pathway: phosphatidylethanolamine from CDP-diacylglycerol
Step 2 of 2: phosphatidylserine decarboxylase (EC 4.1.1.65). Genes: PSD1 (CcCBS67573_g06748, A0A507F2M4), PSD1 (CcCBS67573_g02015, A0A507FN37)
  a 1,2-diacyl-sn-glycero-3-phospho-L-serine + H(+) = a 1,2-diacyl-sn-glycero-3-phosphoethanolamine + CO2 [RHEA:20828]

Not placed at a step:
Other members. Genes: CcCBS67573_g00288 (A0A507FPP6), CcCBS67573_g00289 (A0A507FS53)
